# Glycerolipid metabolism - Bartonella kosoy
KEGG pathway bky00561
Organism: Bartonella kosoy (Prokaryotes > Bacteria > Alphaproteobacteria > Bartonella)
Genes are placed on KEGG's reference pathway by orthology. The organism may not use every step.
Class: Metabolism > Lipid metabolism

Reactions
1-Acyl-sn-glycerol 3-phosphate => Phosphatidate. Phosphatidate + CoA <=> 1-Acyl-sn-glycerol 3-phosphate + Acyl-CoA (R02241, EC 2.3.1.51). Catalysed by 1-acyl-sn-glycerol-3-phosphate acyltransferase: D1093_01155.
Acyl phosphate + sn-Glycerol 3-phosphate => 1-Acyl-sn-glycerol 3-phosphate. Acyl phosphate + sn-Glycerol 3-phosphate <=> 1-Acyl-sn-glycerol 3-phosphate + Orthophosphate (R12241, EC 2.3.1.275). Catalysed by acyl phosphate:glycerol-3-phosphate acyltransferase: plsY (D1093_06850).
D-Glyceraldehyde <=> D-Glycerate. D-Glyceraldehyde + NAD+ + H2O <=> D-Glycerate + NADH + H+ (R01752, EC 1.2.1.3). Catalysed by aldehyde dehydrogenase (NAD+): D1093_04510.
Acyl-[acyl-carrier protein] => Acyl phosphate. Acyl-[acyl-carrier protein] + Orthophosphate <=> Acyl phosphate + Acyl-carrier protein (R12240, EC 2.3.1.274). Catalysed by phosphate acyltransferase: plsX (D1093_07015).
